Acetyl-CoA biosynthesis in Herminiimonas fonticola

Class: Metabolic intermediate biosynthesis. Proteins placed by automatic annotation (unreviewed entries).

Sub-pathway: acetyl-CoA from acetate
Step 1 of 2: acetate kinase (EC 2.7.2.1). Genes: ackA (EV677_2900, A0A4R6G2K3)
  acetate + ATP = acetyl phosphate + ADP [RHEA:11352]
